Organism: Mus musculus (translated from human by orthology)
Evidence: text mining, prediction, high-throughput screens or automatic expansion of pathway diagrams; not curated as such by hand

Text-mined or predicted regulation:
Esr1 (Estrogen receptor) induces transcription of [this gene product] [ExTRI, GEREDB; PMID 16606610, 16720094, 18790053]
Rora (Nuclear receptor ROR-alpha) induces transcription of [this gene product] [ExTRI, GEREDB; PMID 18055760, 18535165]
Gabpa (GA-binding protein alpha chain) induces transcription of [this gene product] [ExTRI; PMID 19729835]
Srebf1 (Sterol regulatory element-binding protein 1) induces transcription of [this gene product] [GEREDB; PMID 15003524]
Transcription factors without a cited paper, each regulates transcription of [this gene product]: Ctcf, E2f4, Egr1, Foxa1, Gata3, Hnf4a, Prdm14, Stat1, Tal1 [PAZAR, DoRothEA confidence D]; Ep300, Jun, Jund, Tcf12 [ENCODE-distal]

Target: Cyp7b1
Identifier: Q60991
Protein name: Cytochrome P450 7B1